D-beta-hydroxybutyrate dehydrogenase, mitochondrial (Bdh1, UniProt Q5U2Q2)

Organism: Rattus norvegicus
EC: 1.1.1.30
Copies in the complex: 4

Reactions catalysed:
(R)-3-Hydroxybutyric acid + NAD <=> Acetoacetic acid + NADH